A KEGG organism pathway
Organism: Diabrotica virgifera virgifera (western corn rootworm) (Eukaryotes > Animals > Insects > Coleoptera)
The steps and any description are KEGG's general ones. This genome's genes are matched to them by orthology.

Reaction sequence 1
Step 1: D-Galactose <=> alpha-D-Galactose (R10619, EC 5.1.3.3). Catalysed by aldose 1-epimerase: 126882391, 126882392, 126882393.
Step 2: alpha-D-Galactose => alpha-D-Galactose 1-phosphate. ATP + alpha-D-Galactose <=> ADP + alpha-D-Galactose 1-phosphate (R01092, EC 2.7.1.6). Catalysed by galactokinase: 114333158.
Step 3: alpha-D-Galactose 1-phosphate + UDP-glucose <=> UDP-alpha-D-galactose + D-Glucose 1-phosphate. UDP-glucose + alpha-D-Galactose 1-phosphate <=> D-Glucose 1-phosphate + UDP-alpha-D-galactose (R00955, EC 2.7.7.12). Catalysed by UDPglucose--hexose-1-phosphate uridylyltransferase: 114330642.
Step 4: UDP-alpha-D-galactose <=> UDP-glucose. UDP-glucose <=> UDP-alpha-D-galactose (R00291, EC 5.1.3.2). Catalysed by UDP-glucose 4-epimerase: 114336133.

Further reactions
- D-Galactose <=> Galactitol. D-Galactose + NADH + H+ <=> Galactitol + NAD+ (R01093, EC 1.1.1.21). Catalysed by aldehyde reductase: 114338701, 114342828, 114343211, 126879258.
- D-Tagatose 6-phosphate <=> D-Tagatose 1,6-bisphosphate. D-Tagatose 6-phosphate + ATP <=> D-Tagatose 1,6-bisphosphate + ADP (R03236, EC 2.7.1.11). Catalysed by 6-phosphofructokinase 1: 114330264.
- D-Tagatose 6-phosphate <=> D-Tagatose 1,6-bisphosphate. CTP + D-Tagatose 6-phosphate <=> CDP + D-Tagatose 1,6-bisphosphate (R03237, EC 2.7.1.11). Catalysed by 6-phosphofructokinase 1: 114330264.
- D-Tagatose 6-phosphate <=> D-Tagatose 1,6-bisphosphate. UTP + D-Tagatose 6-phosphate <=> UDP + D-Tagatose 1,6-bisphosphate (R03238, EC 2.7.1.11). Catalysed by 6-phosphofructokinase 1: 114330264.
- D-Tagatose 6-phosphate <=> D-Tagatose 1,6-bisphosphate. ITP + D-Tagatose 6-phosphate <=> IDP + D-Tagatose 1,6-bisphosphate (R03239, EC 2.7.1.11). Catalysed by 6-phosphofructokinase 1: 114330264.
- D-Galactose <=> Galactitol. D-Galactose + NADPH + H+ <=> Galactitol + NADP+ (R01095, EC 1.1.1.21). Catalysed by aldehyde reductase: 114338701, 114342828, 114343211, 126879258.
- alpha-D-Glucose <=> alpha-D-Glucose 6-phosphate. ATP + alpha-D-Glucose <=> ADP + alpha-D-Glucose 6-phosphate (R01786, EC 2.7.1.1). Catalysed by hexokinase: 114343821.
- Sucrose => D-Glucose + D-Fructose. Sucrose + H2O <=> D-Fructose + D-Glucose (R00801, EC 3.2.1.20). Catalysed by alpha-glucosidase: 114325810, 114325811; lysosomal alpha-glucosidase: 114324431, 114342975.
- D-Glucose 1-phosphate <=> UDP-glucose. UTP + D-Glucose 1-phosphate <=> Diphosphate + UDP-glucose (R00289, EC 2.7.7.9). Catalysed by UTP--glucose-1-phosphate uridylyltransferase: 126887247.
- D-Glucose 1-phosphate <=> alpha-D-Glucose 6-phosphate (R00959, EC 5.4.2.2). Catalysed by phosphoglucomutase: Pgm1 (126888840); phosphoglucomutase / phosphopentomutase: 126883097.

The pathway described above: Galactose metabolism - Diabrotica virgifera virgifera (western corn rootworm)
KEGG pathway dvv00052
Class: Metabolism > Carbohydrate metabolism

Modules complete in this genome
- Galactose degradation, Leloir pathway, galactose => alpha-D-glucose-1P (M00632)
- UDP-Gal biosynthesis, Gal => UDP-Gal (M00554)
